Spermidine biosynthesis in Clostridium vincentii

Class: Amine and polyamine biosynthesis. Proteins placed by automatic annotation (unreviewed entries).

Sub-pathway: spermidine from putrescine
Step 1 of 1: spermidine synthase (EC 2.5.1.16). Genes: speE_2 (CLVI_19010, A0A2T0BEB6), speE_1 (CLVI_03640, A0A2T0BJJ2)
  S-adenosyl 3-(methylsulfanyl)propylamine + putrescine = S-methyl-5'-thioadenosine + spermidine + H(+) [RHEA:12721]
